Vesicle trafficking > post-Golgi trafficking > vesicle tethering > GARP/EARP complexes > GARP-specific component VPS54
Capsicum annuum, MapMan bin assignment (PLAZA 5.0)

Identifier: 22.3.4.8.4
Parent bin: Vesicle trafficking > post-Golgi trafficking > vesicle tethering > GARP/EARP complexes

Genes assigned to this bin (2):
- CAN.G306.7
- CAN.G954.8
